RNA degradation - Pseudomonas eucalypticola
KEGG pathway pez03018
Organism: Pseudomonas eucalypticola (Prokaryotes > Bacteria > other Gammaproteobacteria > Pseudomonas)
Derived from the reference map by orthology, which does not show that the pathway is active here.
Class: Genetic Information Processing > Folding, sorting and degradation

Genes
  HWQ56_27575: RNA pyrophosphohydrolase [K08311; EC 3.6.1.-]
  rne (HWQ56_20715): ribonuclease E [K08300; EC 3.1.26.12]
  rhlB (HWQ56_05105): ATP-dependent RNA helicase RhlB [K03732; EC 5.6.2.7]
  eno (HWQ56_22040): phosphopyruvate hydratase [K01689; EC 4.2.1.11]
  pnp (HWQ56_03880): polyribonucleotide nucleotidyltransferase [K00962; EC 2.7.7.8]
  HWQ56_25205: DEAD/DEAH box helicase [K11927; EC 5.6.2.7]
  HWQ56_26935: DEAD/DEAH box helicase [K11927; EC 5.6.2.7]
  rnr (HWQ56_02830): ribonuclease R [K12573; EC 3.1.13.1]
  HWQ56_20975: DEAD/DEAH box helicase [K05592; EC 5.6.2.7]
  recQ (HWQ56_21585): DNA helicase RecQ [K03654; EC 5.6.2.4]
  rho (HWQ56_01450): transcription termination factor Rho [K03628]
  dnaK (HWQ56_03770): molecular chaperone DnaK [K04043]
  groL (HWQ56_23875): chaperonin GroEL [K04077; EC 5.6.1.7]
  hfq (HWQ56_02790): RNA chaperone Hfq [K03666]
  ppk1 (HWQ56_01410): polyphosphate kinase 1 [K00937; EC 2.7.4.1]
  HWQ56_03930: polynucleotide adenylyltransferase PcnB [K00970; EC 2.7.7.19]
